Organism: Parashewanella spongiae. Proteins placed by automatic annotation (unreviewed entries).

Sub-pathway: dTMP from thymine
Step 1 of 2: thymidine phosphorylase (EC 2.4.2.4); pyrimidine-nucleoside phosphorylase (EC 2.4.2.2). Genes: deoA (D5R81_16470, A0A3A6TFT9)
  thymidine + phosphate = 2-deoxy-alpha-D-ribose 1-phosphate + thymine [RHEA:16037]

Pathway: dTMP biosynthesis via salvage pathway (pyrimidine metabolism) in Parashewanella spongiae.
